Organism: Aramus guarauna. Proteins placed by automatic annotation (unreviewed entries).

Sub-pathway: N-formimidoyl-L-glutamate from L-histidine
Step 3 of 3: imidazolonepropionase (EC 3.5.2.7). Genes: Amdhd1 (ARAGUA_R12745, A0A7L1SPJ9)
  4-imidazolone-5-propanoate + H2O = N-formimidoyl-L-glutamate [RHEA:23660]

Not placed at a step:
Other members. Genes: Ftcd (ARAGUA_R13216, A0A7L1TB71)

Pathway: L-histidine degradation into L-glutamate (amino-acid degradation) in Aramus guarauna.
